A KEGG organism pathway
Organism: Natronomonas salina (Prokaryotes > Archaea > Methanobacteriota > Natronomonas)
Genes are placed on KEGG's reference pathway by orthology. The organism may not use every step.

Reactions
5-Fluoromuconolactone => 2-Maleylacetate. 5-Fluoromuconolactone + H2O <=> 2-Maleylacetate + Hydrofluoric acid (R08120, EC 3.1.1.45). Catalysed by carboxymethylenebutenolidase: HWV07_16390.
4-Fluoromuconolactone => 2-Maleylacetate. 4-Fluoromuconolactone + H2O <=> 2-Maleylacetate + Hydrofluoric acid (R08121, EC 3.1.1.45). Catalysed by carboxymethylenebutenolidase: HWV07_16390.

The pathway described above: Fluorobenzoate degradation - Natronomonas salina
KEGG pathway nsal00364
Class: Metabolism > Xenobiotics biodegradation and metabolism
